A KEGG organism pathway
Organism: Pseudomonas tohonis (Prokaryotes > Bacteria > other Gammaproteobacteria > Pseudomonas)
Genes are placed on KEGG's reference pathway by orthology. The organism may not use every step.

Reaction sequence 1 (genes listed for only part of it):
1. Sulfur-carrier protein => Adenylyl-[sulfur-carrier protein]. Reaction R07459. No gene is listed for this step.
2. Adenylyl-[sulfur-carrier protein] => Thiocarboxy-[sulfur-carrier protein]. [Enzyme]-S-sulfanylcysteine + Adenylyl-[sulfur-carrier protein] + Reduced acceptor <=> AMP + Thiocarboxy-[sulfur-carrier protein] + [Enzyme]-cysteine + Acceptor (R07461, EC 2.8.1.4). Catalysed by tRNA uracil 4-sulfurtransferase: thiI (TUM18999_56820).
3. New starting compound: Glycine => Iminoglycine. Glycine + Oxygen <=> Iminoglycine + Hydrogen peroxide (R07463, EC 1.4.3.19). Catalysed by glycine oxidase: TUM18999_11860.
4. 1-Deoxy-D-xylulose 5-phosphate + Iminoglycine + Thiocarboxy-[sulfur-carrier protein] => 2-[(2R,5Z)-2-Carboxy-4-methylthiazol-5(2H)-ylidene]ethyl phosphate. 1-Deoxy-D-xylulose 5-phosphate + Iminoglycine + Thiocarboxy-[sulfur-carrier protein] <=> 2-[(2R,5Z)-2-Carboxy-4-methylthiazol-5(2H)-ylidene]ethyl phosphate + Sulfur-carrier protein + 2 H2O (R10247, EC 2.8.1.10). Catalysed by thiazole synthase: thiG (TUM18999_05210).
5. 2-[(2R,5Z)-2-Carboxy-4-methylthiazol-5(2H)-ylidene]ethyl phosphate => 2-(2-Carboxy-4-methylthiazol-5-yl)ethyl phosphate. Reaction R09977. No gene is listed for this step.
6. New starting compound: Aminoimidazole ribotide => 4-Amino-2-methyl-5-(phosphooxymethyl)pyrimidine. Aminoimidazole ribotide + S-Adenosyl-L-methionine <=> 4-Amino-2-methyl-5-(phosphooxymethyl)pyrimidine + 5'-Deoxyadenosine + L-Methionine + Formate + CO (R03472, EC 4.1.99.17). Catalysed by phosphomethylpyrimidine synthase: thiC (TUM18999_55280).
7. 4-Amino-2-methyl-5-(phosphooxymethyl)pyrimidine => 4-Amino-5-hydroxymethyl-2-methylpyrimidine diphosphate. ATP + 4-Amino-2-methyl-5-(phosphooxymethyl)pyrimidine <=> ADP + 4-Amino-5-hydroxymethyl-2-methylpyrimidine diphosphate (R04509, EC 2.7.4.7). Catalysed by hydroxymethylpyrimidine/phosphomethylpyrimidine kinase: thiD (TUM18999_09900).
8. 4-Amino-5-hydroxymethyl-2-methylpyrimidine diphosphate + 2-(2-Carboxy-4-methylthiazol-5-yl)ethyl phosphate => Thiamin monophosphate. 4-Amino-5-hydroxymethyl-2-methylpyrimidine diphosphate + 2-(2-Carboxy-4-methylthiazol-5-yl)ethyl phosphate <=> Thiamin monophosphate + Diphosphate + CO2 (R10712, EC 2.5.1.3). Catalysed by thiamine-phosphate pyrophosphorylase: thiE (TUM18999_09890).
9. Thiamin monophosphate => Thiamin diphosphate. ATP + Thiamin monophosphate <=> ADP + Thiamin diphosphate (R00617, EC 2.7.4.16). Catalysed by thiamine-monophosphate kinase: thiL (TUM18999_08780).

Reaction sequence 2 (genes listed for only part of it):
1. 5-(2-Hydroxyethyl)-4-methylthiazole => 4-Methyl-5-(2-phosphooxyethyl)thiazole. Reaction R04448. No gene is listed for this step.
2. New starting compound: 4-Amino-5-hydroxymethyl-2-methylpyrimidine => 4-Amino-2-methyl-5-(phosphooxymethyl)pyrimidine. ATP + 4-Amino-5-hydroxymethyl-2-methylpyrimidine <=> ADP + 4-Amino-2-methyl-5-(phosphooxymethyl)pyrimidine (R03471, EC 2.7.1.49). Catalysed by hydroxymethylpyrimidine/phosphomethylpyrimidine kinase: thiD.
3. 4-Amino-2-methyl-5-(phosphooxymethyl)pyrimidine => 4-Amino-5-hydroxymethyl-2-methylpyrimidine diphosphate. Reaction R04509 (thiD), as in step 7 of reaction sequence 1.
4. 4-Amino-5-hydroxymethyl-2-methylpyrimidine diphosphate + 4-Methyl-5-(2-phosphooxyethyl)thiazole => Thiamin monophosphate. 4-Amino-5-hydroxymethyl-2-methylpyrimidine diphosphate + 4-Methyl-5-(2-phosphooxyethyl)thiazole <=> Diphosphate + Thiamin monophosphate (R03223, EC 2.5.1.3). Catalysed by thiamine-phosphate pyrophosphorylase: thiE.

Further reactions:
* Thiamin monophosphate => Thiamine. Thiamin monophosphate + H2O <=> Thiamine + Orthophosphate (R02135, EC 3.1.3.100). Catalysed by ribosome biogenesis GTPase / thiamine phosphate phosphatase: rsgA (TUM18999_55060).
* Thiamin diphosphate => Thiamin monophosphate. Thiamin diphosphate + H2O <=> Thiamin monophosphate + Orthophosphate (R00615, EC 3.6.1.-). Catalysed by ribosome biogenesis GTPase / thiamine phosphate phosphatase: rsgA.
* Thiamin diphosphate => Thiamin triphosphate. Thiamin diphosphate + ADP <=> Thiamin triphosphate + AMP (R11319, EC 2.7.4.3). Catalysed by adenylate kinase: adk (TUM18999_47320).
* D-Glyceraldehyde 3-phosphate + Pyruvate => 1-Deoxy-D-xylulose 5-phosphate. Pyruvate + D-Glyceraldehyde 3-phosphate <=> 1-Deoxy-D-xylulose 5-phosphate + CO2 (R05636, EC 2.2.1.7). Catalysed by 1-deoxy-D-xylulose-5-phosphate synthase: dxs (TUM18999_08970).
* [Enzyme]-cysteine + L-Cysteine => [Enzyme]-S-sulfanylcysteine. [Enzyme]-cysteine + L-Cysteine <=> [Enzyme]-S-sulfanylcysteine + L-Alanine (R07460, EC 2.8.1.7). Catalysed by cysteine desulfurase: iscS (TUM18999_49530).

Name of this pathway: Thiamine metabolism - Pseudomonas tohonis
KEGG pathway ptw00730
Class: Metabolism > Metabolism of cofactors and vitamins
